Pathway: Carotenoid biosynthesis - Pseudomonas anuradhapurensis
KEGG pathway panh00906
Organism: Pseudomonas anuradhapurensis (Prokaryotes > Bacteria > other Gammaproteobacteria > Pseudomonas)
The steps and any description are KEGG's general ones. This genome's genes are matched to them by orthology.
Class: Metabolism > Metabolism of terpenoids and polyketides

## Zeaxanthin biosynthesis, lycopene => beta-carotene => zeaxanthin (module M01045, partly present)
1) Lycopene => gamma-Carotene. Reaction R05341. No gene is listed for this step.
2) gamma-Carotene => beta-Carotene. Reaction R03824. No gene is listed for this step.
3) beta-Carotene => beta-Cryptoxanthin. beta-Carotene + 2 Reduced ferredoxin + H+ + Oxygen <=> beta-Cryptoxanthin + 2 Oxidized ferredoxin + H2O (R07558, EC 1.14.15.24). Catalysed by beta-carotene 3-hydroxylase: HU763_012410.
4) beta-Cryptoxanthin => Zeaxanthin. beta-Cryptoxanthin + 2 Reduced ferredoxin + H+ + Oxygen <=> Zeaxanthin + 2 Oxidized ferredoxin + H2O (R07559, EC 1.14.15.24). Catalysed by beta-carotene 3-hydroxylase: HU763_012410.

## Further reactions
  alpha-Carotene => Zeinoxanthin. alpha-Carotene + 2 Reduced ferredoxin + H+ + Oxygen <=> Zeinoxanthin + 2 Oxidized ferredoxin + H2O (R07530, EC 1.14.15.24). Catalysed by beta-carotene 3-hydroxylase: HU763_012410.
  Canthaxanthin => Phoenicoxanthin. Canthaxanthin + 2 Reduced ferredoxin + H+ + Oxygen <=> Phoenicoxanthin + 2 Oxidized ferredoxin + H2O (R07568, EC 1.14.15.24). Catalysed by beta-carotene 3-hydroxylase: HU763_012410.
  Phoenicoxanthin => Astaxanthin. Phoenicoxanthin + 2 Reduced ferredoxin + H+ + Oxygen <=> Astaxanthin + 2 Oxidized ferredoxin + H2O (R07572, EC 1.14.15.24). Catalysed by beta-carotene 3-hydroxylase: HU763_012410.
  alpha-Cryptoxanthin => Lutein. alpha-Cryptoxanthin + 2 Reduced ferredoxin + H+ + Oxygen <=> Lutein + 2 Oxidized ferredoxin + H2O (R07851, EC 1.14.15.24). Catalysed by beta-carotene 3-hydroxylase: HU763_012410.
  Echinenone => 3'-Hydroxyechinenone. Echinenone + 2 Reduced ferredoxin + H+ + Oxygen <=> 3'-Hydroxyechinenone + 2 Oxidized ferredoxin + H2O (R07561, EC 1.14.15.24). Catalysed by beta-carotene 3-hydroxylase: HU763_012410.
  3'-Hydroxyechinenone => Adonixanthin. 3'-Hydroxyechinenone + 2 Reduced ferredoxin + H+ + Oxygen <=> Adonixanthin + 2 Oxidized ferredoxin + H2O (R07569, EC 1.14.15.24). Catalysed by beta-carotene 3-hydroxylase: HU763_012410.
  Echinenone => 3-Hydroxyechinenone. Echinenone + 2 Reduced ferredoxin + H+ + Oxygen <=> 3-Hydroxyechinenone + 2 Oxidized ferredoxin + H2O (R07562, EC 1.14.15.24). Catalysed by beta-carotene 3-hydroxylase: HU763_012410.
  3-Hydroxyechinenone => Adonixanthin. 3-Hydroxyechinenone + 2 Reduced ferredoxin + H+ + Oxygen <=> Adonixanthin + 2 Oxidized ferredoxin + H2O (R07570, EC 1.14.15.24). Catalysed by beta-carotene 3-hydroxylase: HU763_012410.
